Glycerophospholipid metabolism in Teichococcus coralli

Class: Membrane lipid metabolism. Proteins placed by automatic annotation (unreviewed entries).

Member: glycerol-3-phosphate dehydrogenase [NAD(P)(+)] (EC 1.1.1.94); glycerol-3-phosphate dehydrogenase (NAD(+)) (EC 1.1.1.8). Genes: gpsA (E0493_22060, A0A845BLL7)
  sn-glycerol 3-phosphate + NAD(+) = dihydroxyacetone phosphate + NADH + H(+) [RHEA:11092]
  sn-glycerol 3-phosphate + NADP(+) = dihydroxyacetone phosphate + NADPH + H(+) [RHEA:11096]
